Organism: Brettanomyces naardenensis. Proteins placed by automatic annotation (unreviewed entries).

Sub-pathway: D-glucuronate from myo-inositol
Step 1 of 1: inositol oxygenase (EC 1.13.99.1). Genes: BRENAR_LOCUS3659 (A0A448YQ08)
  myo-inositol + O2 = D-glucuronate + H2O + H(+) [RHEA:23696]

Pathway: myo-inositol degradation into D-glucuronate (polyol metabolism) in Brettanomyces naardenensis.
